A KEGG organism pathway
Organism: Delftia lacustris (Prokaryotes > Bacteria > Betaproteobacteria > Delftia)
Derived from the reference map by orthology, which does not show that the pathway is active here.

## Reactions
Delta7-Avenasterol => 5-Dehydroavenasterol. Delta7-Avenasterol + 2 Ferrocytochrome b5 + Oxygen + 2 H+ <=> 5-Dehydroavenasterol + 2 Ferricytochrome b5 + 2 H2O (R07486, EC 1.14.19.20). Catalysed by Delta7-sterol 5-desaturase: I6G47_15825.
Episterol => 5-Dehydroepisterol. Episterol + 2 Ferrocytochrome b5 + Oxygen + 2 H+ <=> 5-Dehydroepisterol + 2 Ferricytochrome b5 + 2 H2O (R07491, EC 1.14.19.20). Catalysed by Delta7-sterol 5-desaturase: I6G47_15825.
Lathosterol => 7-Dehydrocholesterol. Lathosterol + 2 Ferrocytochrome b5 + Oxygen + 2 H+ <=> 7-Dehydrocholesterol + 2 Ferricytochrome b5 + 2 H2O (R07215, EC 1.14.19.20). Catalysed by Delta7-sterol 5-desaturase: I6G47_15825.
Episterol => 5,7,24(28)-Ergostatrienol. Episterol + 2 Ferrocytochrome b5 + Oxygen + 2 H+ <=> 5,7,24(28)-Ergostatrienol + 2 Ferricytochrome b5 + 2 H2O (R07505). Catalysed by Delta7-sterol 5-desaturase: I6G47_15825.

The pathway described above: Steroid biosynthesis - Delftia lacustris
KEGG pathway dla00100
Class: Metabolism > Lipid metabolism
